A KEGG organism pathway
Organism: Thermococcus piezophilus (Prokaryotes > Archaea > Methanobacteriota > Thermococcus)
Genes are placed on KEGG's reference pathway by orthology. The organism may not use every step.

## Genes
* A7C91_09410: aspartate racemase [K01779; EC 5.1.1.13]

The pathway described above: Nonribosomal peptide structures - Thermococcus piezophilus
KEGG pathway tpie01054
Class: Metabolism > Metabolism of terpenoids and polyketides
